Organism: Oryza sativa ssp. indica
Source: MapMan bin assignment (PLAZA 5.0)

Heavy metal (12):
OsR498G0100176800.01 OsR498G0100178800.01 OsR498G0102781300.01 OsR498G0305724500.01 OsR498G1120769500.01 OsR498G1221901200.01 OsR498G1221901600.01 OsR498G1221902200.01 OsR498G1221902600.01 OsR498G1221909900.01 OsR498G1221910700.01 OsR498G1221910900.01

Arsenic (12):
OsR498G0305706800.01, OsR498G1019134100.01, OsR498G0613328000.01, OsR498G0510844100.01, OsR498G0203001700.01, OsR498G0305707600.01, OsR498G0407829400.01, OsR498G0409295200.01, OsR498G0611469300.01, OsR498G0305707200.01, OsR498G1221432700.01, OsR498G0202804500.01

MapMan bin: External stimuli response > toxic compounds
Identifier: 26.7
Parent bin: External stimuli response
Child terms with annotated genes: External stimuli response > toxic compounds > heavy metal (12); External stimuli response > toxic compounds > arsenic (12)
